Organism: Elaeophora elaphi. Proteins placed by automatic annotation (unreviewed entries).

Member: protein xylosyltransferase (EC 2.4.2.26). Genes: A0A0R3RVV9
  L-seryl-[protein] + UDP-alpha-D-xylose = 3-O-(beta-D-xylosyl)-L-seryl-[protein] + UDP + H(+) [RHEA:50192]
Other members. Genes: A0A0R3RS56

Pathway: heparan sulfate biosynthesis (glycan metabolism) in Elaeophora elaphi.
